Ethanolamine degradation in Komagataeibacter rhaeticus

Class: Amine and polyamine degradation. Proteins placed by automatic annotation (unreviewed entries).

Member: ethanolamine ammonia-lyase (EC 4.3.1.7). Genes: eutB (GWK63_11880, A0A181CCT0), eutC (GWK63_11875, A0A181CCW5)
  ethanolamine = acetaldehyde + NH4(+) [RHEA:15313]
